One subsystem of EMBL GEMs Teredinibacter turnerae T7901, a genome-scale metabolic model of Teredinibacter turnerae T7901: 4 reactions and 4 genes.
The model file names no subsystems; reactions are grouped by the subsystem or pathway that their identifiers have in BiGG, VMH, KEGG or MetaCyc, so a group may be only a fragment of its pathway.

reaction | equation | compartment | EC | gene rule | PMID
Glycerol-3-phosphate dehydrogenase (FAD) | Flavin adenine dinucleotide oxidized + Glycerol 3-phosphate -> Dihydroxyacetone phosphate + Flavin adenine dinucleotide reduced | cytosol | 1.1.99.5 | WP_015820697.1 | -
Gamma-hydroxybutyrate dehydrogenase (NADPH) | H+ + Nicotinamide adenine dinucleotide phosphate - reduced + Succinic semialdehyde <-> Gamma-hydroxybutyrate + Nicotinamide adenine dinucleotide phosphate | cytosol | 1.1.1.-, 1.1.1. | WP_015818175.1 | -
Inositol 2-dehydrogenase | Myo-Inositol + Nicotinamide adenine dinucleotide -> H+ + Nicotinamide adenine dinucleotide - reduced + 2-Inosose | cytosol | 1.1.1.18 | WP_015818987.1 | -
Pyruvate synthase | Coenzyme A + Pyruvate + Ferredoxin (oxidized form 4:2) -> Acetyl-CoA + CO2 + H+ + Ferredoxin (reduced form 4:2) | cytosol | - | WP_015819696.1 | -

Subsystem: Central Metabolism